Inorganic Ion Transport and Metabolism in Rhodococcus maanshanensis NBRC 100610
Subsystem of EMBL GEMs Rhodococcus maanshanensis NBRC 100610, a genome-scale metabolic model of Rhodococcus maanshanensis NBRC 100610. It holds 32 reactions and 24 genes.
The model file names no subsystems; reactions are grouped by the subsystem or pathway that their identifiers have in BiGG, VMH, KEGG or MetaCyc, so a group may be only a fragment of its pathway.

1. Arsenate reductase (ASR), EC 1.20.4.1
   Arsenate + 2 Reduced glutathione => Arsenite + Oxidized glutathione + H2O  (cytosol)
   Genes: WP_027501140.1

2. Cobalt (Co+2) ABC transporter (periplasm) (COBALT2abcpp)
   ATP [cytosol] + Co2+ [cytosol] + H2O [cytosol] => ADP [cytosol] + H+ [cytosol] + Phosphate [cytosol] + Co2+ [periplasm]
   Genes: WP_072752264.1

3. FMNH2-dependent monooxygenase (FDMO), EC 1.14.14.5
   Reduced FMN + Isethionic acid + O2 => FMN + Glycolaldehyde + H+ + H2O + Sulfite  (cytosol)
   Genes: WP_072753958.1

4. FMNH2-dependent monooxygenase (methanesulfonate) (FDMO2), EC 1.14.14.5
   Reduced FMN + Methanesulfonate + O2 => Formaldehyde + FMN + H+ + H2O + Sulfite  (cytosol)
   Genes: WP_072753958.1

5. FMNH2-dependent monooxygenase (ethanesulfonate) (FDMO3)
   Ethanesulfonate + Reduced FMN + O2 => Acetaldehyde + FMN + H+ + H2O + Sulfite  (cytosol)
   Genes: WP_072753958.1

6. FMNH2-dependent monooxygenase (butanesulfonate) (FDMO4), EC 1.14.14.5
   Butanesulfonate + Reduced FMN + O2 => Butanal + FMN + H+ + H2O + Sulfite  (cytosol)
   Genes: WP_072753958.1

7. FMNH2-dependent monooxygenase (sulfoacetate) (FDMO6)
   Reduced FMN + O2 + Sulfoacetate => FMN + Glyoxylate + H+ + H2O + Sulfite  (cytosol)
   Genes: WP_072753958.1

8. Iron (II) transport via ABC system (periplasm) (FE2abcpp)
   ATP [cytosol] + H2O [cytosol] + Fe2+ [periplasm] => ADP [cytosol] + Fe2+ [cytosol] + H+ [cytosol] + Phosphate [cytosol]
   Genes: WP_072751038.1 or WP_072752899.1

9. Iron (II) transport in via proton symport (periplasm) (FE2t2pp)
   Fe2+ [periplasm] + H+ [periplasm] => Fe2+ [cytosol] + H+ [cytosol]
   Genes: WP_083576576.1

10. Enterochelin transport (secretion periplasm) (FEENTERtex)
   Enterochelin [periplasm] + H+ [periplasm] => H+ [cytosol] + Enterochelin [extracellular space]
   Genes: WP_072751539.1

11. Ferroxidase (FEROpp), EC 1.16.3.1
   4 Fe2+ + 4 H+ + O2 => 4 Fe3+ + 2 H2O  (periplasm)
   Genes: WP_072754135.1

12. Mercury (Hg+2) ABC transporter (periplasm) (HG2abcpp)
   ATP [cytosol] + H2O [cytosol] + Hg2+ [cytosol] => ADP [cytosol] + H+ [cytosol] + Phosphate [cytosol] + Hg2+ [periplasm]
   Genes: WP_072752264.1

13. Magnesium (Mg+2) transport in/out via proton antiport (periplasm) (MG2t3_2pp)
   2 H+ [cytosol] + Magnesium [periplasm] <=> Magnesium [cytosol] + 2 H+ [periplasm]

14. Magnesium (Mg+2) ABC transporter (ubtake, periplasm) (MG2uabcpp), EC 3.6.3.2
   ATP [cytosol] + H2O [cytosol] + Magnesium [periplasm] => ADP [cytosol] + H+ [cytosol] + Magnesium [cytosol] + Phosphate [cytosol]
   Genes: WP_072752979.1 or WP_072753768.1 or WP_072753822.1

15. Sodium proton antiporter (H:NA is 2) (periplasm) (NAt3_2pp)
   Sodium [cytosol] + 2 H+ [periplasm] => 2 H+ [cytosol] + Sodium [periplasm]
   Genes: WP_083576569.1

16. Sodium transport out via proton antiport (cytoplasm to periplasm) (NAt3pp)
   Sodium [cytosol] + H+ [periplasm] => H+ [cytosol] + Sodium [periplasm]
   Genes: WP_083576517.1

17. Ammonia reversible transport (periplasm) (NH4tpp)
   Ammonium [periplasm] <=> Ammonium [cytosol]
   Genes: none (spontaneous)

18. O2 transport via diffusion (periplasm) (O2tpp)
   O2 [periplasm] <=> O2 [cytosol]
   Genes: none (spontaneous)

19. Phosphate reversible transport via symport (periplasm) (PIt2rpp)
   H+ [periplasm] + Phosphate [periplasm] <=> H+ [cytosol] + Phosphate [cytosol]

20. Salmochelin S4 Fe III transport via ABC system periplasm (SALCHS4FEabcpp)
   ATP [cytosol] + H2O [cytosol] + Salmochelin-S4-Fe-III [periplasm] => ADP [cytosol] + H+ [cytosol] + Phosphate [cytosol] + Salmochelin-S4-Fe-III [cytosol]
   Genes: WP_072749735.1 and WP_072749736.1 and WP_072749737.1 and WP_072753613.1

21. Salmochelin S4 Fe III reduction Fe III unloading (SALCHS4FER3)
   Reduced riboflavin + 2 Salmochelin-S4-Fe-III => 2 Fe2+ + 2 H+ + Riboflavin + 2 Salmochelin-S4  (cytosol)

22. Salmochelin S4 transport secretion periplasm (SALCHS4tex)
   H+ [periplasm] + Salmochelin-S4 [periplasm] => H+ [cytosol] + Salmochelin-S4 [extracellular space]

23. Cadmium (Cd+2) ABC transporter (periplasm) (CD2abcpp), EC 3.6.3.46
   ATP [cytosol] + Cadmium [cytosol] + H2O [cytosol] => ADP [cytosol] + H+ [cytosol] + Phosphate [cytosol] + Cadmium [periplasm]
   Genes: WP_072752264.1

24. Cadmium (+2) transport in via permease (no H+) (CD2tpp)
   Cadmium [periplasm] => Cadmium [cytosol]

25. Copper (Cu+2) ABC transporter (periplasm) (CU2abcpp), EC 3.6.3.4
   ATP [cytosol] + Cu2+ [cytosol] + H2O [cytosol] => ADP [cytosol] + H+ [cytosol] + Phosphate [cytosol] + Cu2+ [periplasm]
   Genes: WP_072752264.1

26. Copper transport in via permease (no H+) (CU2tpp)
   Cu2+ [periplasm] => Cu2+ [cytosol]

27. Potassium transport in via proton symport (periplasm) (Kt2pp)
   H+ [periplasm] + Potassium [periplasm] => H+ [cytosol] + Potassium [cytosol]
   Genes: WP_072752423.1 or WP_072753624.1 or WP_072754331.1

28. Potassium transport out via proton antiport (periplasm) (Kt3pp)
   Potassium [cytosol] + H+ [periplasm] => H+ [cytosol] + Potassium [periplasm]
   Genes: WP_027499543.1 or WP_083576517.1

29. Nickle (Ni+2) ABC transporter (periplasm) (NI2abcpp), EC 3.6.3.24
   ATP [cytosol] + H2O [cytosol] + Nickel [cytosol] => ADP [cytosol] + H+ [cytosol] + Phosphate [cytosol] + Nickel [periplasm]
   Genes: WP_072752264.1

30. Nickel transport via ABC system (uptake, periplasm) (NI2uabcpp), EC 3.6.3.24
   ATP [cytosol] + H2O [cytosol] + Nickel [periplasm] => ADP [cytosol] + H+ [cytosol] + Nickel [cytosol] + Phosphate [cytosol]
   Genes: WP_072753768.1 or (WP_072750708.1 and WP_072750709.1 and WP_072750755.1)

31. Zinc (Zn+2) ABC transporter, efflux (periplasm) (ZN2abcpp), EC 3.6.3.5
   ATP [cytosol] + H2O [cytosol] + Zinc [cytosol] => ADP [cytosol] + H+ [cytosol] + Phosphate [cytosol] + Zinc [periplasm]
   Genes: WP_072752264.1

32. Zinc transport in via permease (no H+) (ZN2tpp)
   Zinc [periplasm] => Zinc [cytosol]